3,8-divinyl-chlorophyllide a biosynthesis I (aerobic, light-dependent)

Organism: Coccomyxa subellipsoidea C-169
Source: CsubellipsoideaCyc 1.0 (computationally predicted pathway/genome database)

Identifier: CHLOROPHYLL-SYN
Synonyms: light-dependent aerobic 3,8-divinyl-chlorophyllide a biosynthesis I
Pathway class: Chlorophyllide a Biosynthesis
Linked pathways: 3,8-divinyl chlorophyllide a -> chlorophyll a biosynthesis I; uroporphyrinogen-III -> tetrapyrrole biosynthesis I (from glutamate); phytyl diphosphate -> phytyl diphosphate biosynthesis
Evidence: curator inference

Summary:
Supporting evidence for this pathway in Coccomyxa subellipsoidea C-169: This pathway is on the list of Ubiquitous Plant Pathways, which includes pathways that are thought to be present in all or most land plants. 

Summary from MetaCyc:

General Background

Chlorophyll is a green photosynthetic pigment found in photosynthetic plants, algae, and bacteria. Its name is derived from ancient Greek: chloros = green and phyllon = leaf. Chlorophyll absorbs mostly in the blue and, to a lesser extent, red portions of the electromagnetic spectrum, hence its intense green color. There are several variants of chlorophyll (chlorophyll a, chlorophyll a', chlorophyll b, chlorophyll c1, chlorophyll c2, and chlorophyll d). Non-oxygenic bacteria possess a related pigment called bacteriochlorophyll, which also exists in several variants (bacteriochlorophyll a, bacteriochlorophyll b, a bacteriochlorophyll c, a bacteriochlorophyll d, a bacteriochlorophyll e and bacteriochlorophyll g). This pathway describes the formation of 3,8-divinyl protochlorophyllide a, an important intermediate in the biosynthesis of all chlorophylls.

About This Pathway

The biosynthetic pathway of chlorophylls begins with the condensation of eight molecules of 5-aminolevulinate (ALA, originating from L-glutamate) to uroporphyrinogen-III, the first cyclic tetrapyrrole (see tetrapyrrole biosynthesis I (from glutamate)). This compound is then sequentially converted to protoporphyrin IX, which is the branch-point intermediate to hemes and chlorophylls.

The incorporation of Mg2+ into protoporphyrin IX occurs at the next step, resulting in the formation of Mg-protoporphyrin (MgP). A methyl transferase subsequently converts MgP into magnesium-protoporphyrin IX 13-monomethyl ester (MgPMME), which is the substrate for a cyclase reaction, involving molecular oxygen. The cyclase forms 3,8-divinyl protochlorophyllide a, an intermediate that contains a fifth ring (ring E), characteristic of all chlorophylls. A combined action by an 8-vinyl reductase (multiple forms exist) and a protochlorophyllide reductase (multiple forms exist) results in the formation of chlorophyllide a.

This pathway describes the action of It should be noted that most organisms also possess a light-independent enzyme that catalyzes the formation of chlorophyllide a from protochlorophyllide a. That enzyme is described in the pathway 3,8-divinyl-chlorophyllide a biosynthesis III (aerobic, light independent).

This biosynthetic pathway, which occurs in all aerobic photosynthetic organisms, has been described through genetic analysis of bacterial mutants and in vitro reconstitution of individual reactions [PMID 9442890, 12242396, 14617630].

Anaerobic phototrophic bacteria possess a very similar pathway. However, the cyclase found in these organisms does not require molecular oxygen. A variant of the pathway found in anaerobic bacteria is described in 3,8-divinyl-chlorophyllide a biosynthesis II (anaerobic).

Reactions in order:
1. uroporphyrinogen-III + 4 H+ => coproporphyrinogen III + 4 CO2 (EC 4.1.1.37; UROGENDECARBOX-RXN)
   enzyme: uroporphyrinogen decarboxylase, encoded by 36798, 11046, 12409; evidence: computational
2. coproporphyrinogen III + oxygen + 2 H+ => protoporphyrinogen IX + 2 CO2 + 2 H2O (EC 1.3.3.3; RXN0-1461)
   enzyme: coproporphyrinogen III oxidase, encoded by 38117, 17262; evidence: computational
3. protoporphyrinogen IX + 3 oxygen => protoporphyrin IX + 3 hydrogen peroxide (EC 1.3.3.4; PROTOPORGENOXI-RXN)
   enzyme: protoporphyrinogen oxidase, encoded by 43582; evidence: computational
4. ATP + protoporphyrin IX + Mg2+ + H2O => 3 H+ + Mg-protoporphyrin + phosphate + ADP (EC 6.6.1.1; RXN1F-20)
   enzyme: magnesium chelatase, encoded by 12706, 62355, 54337, 35407; evidence: computational
5. Mg-protoporphyrin + S-adenosyl-L-methionine => S-adenosyl-L-homocysteine + magnesium-protoporphyrin IX 13-monomethyl ester (EC 2.1.1.11; RXN-MG-PROTOPORPHYRIN-METHYLESTER-SYN)
   enzyme: S-adenosyl-L-methionine:Mg-protoporphyrin IX methyltransferase, encoded by 27058, 20752; evidence: computational
6. magnesium-protoporphyrin IX 13-monomethyl ester + oxygen + NADPH + H+ => 131-hydroxy-magnesium-protoporphyrin IX 13-monomethyl ester + NADP+ + H2O (EC 1.14.13.81; RXN-5282)
   enzyme: magnesium-protoporphyrin-IX 13-monomethyl ester,NADPH:oxygen monooxygenase, encoded by 35563, 60467; evidence: computational
7. 131-hydroxy-magnesium-protoporphyrin IX 13-monomethyl ester + NADPH + H+ + oxygen => 131-oxo-magnesium-protoporphyrin IX 13-monomethyl ester + NADP+ + 2 H2O (EC 1.14.13.81; RXN-5283)
   enzyme: 131-hydroxy-magnesium-protoporphyrin IX 13-monomethyl ester 13-dehydrogenase, encoded by 35563, 60467; evidence: computational
8. 131-oxo-magnesium-protoporphyrin IX 13-monomethyl ester + oxygen + NADPH => 3,8-divinyl protochlorophyllide a + NADP+ + 2 H2O (EC 1.14.13.81; RXN-5284)
   enzyme: 131-oxo-magnesium-protoporphyrin IX 13-monomethyl ester dehydrogenase, encoded by 35563, 60467; evidence: computational
9. 3,8-divinyl protochlorophyllide a + NADPH + H+ => NADP+ + 3,8-divinyl chlorophyllide a (EC 1.3.1.33; RXN-5285)
   no enzyme is linked to this step in the database

Genes (14): 36798, 11046, 12409, 38117, 17262, 43582, 12706, 62355, 54337, 35407, 27058, 20752, 35563, 60467
